L-methionine biosynthesis via de novo pathway in Sylvia atricapilla

Class: Amino-acid biosynthesis. Proteins placed by automatic annotation (unreviewed entries).

Sub-pathway: L-methionine from L-homocysteine (MetH route)
Step 1 of 1: methionine synthase (EC 2.1.1.13). Genes: Mtr_0 (SYLATR_R12751, A0A7K7DZE7)
  (6S)-5-methyl-5,6,7,8-tetrahydrofolate + L-homocysteine = (6S)-5,6,7,8-tetrahydrofolate + L-methionine [RHEA:11172]

Not placed at a step:
Other members. Genes: Bhmt (SYLATR_R02400, A0A7K7ENF6)
